Phospholipid metabolism in Psychrosphaera haliotis

Class: Lipid metabolism. Proteins placed by automatic annotation (unreviewed entries).

Member: acyl phosphate:glycerol-3-phosphate acyltransferase (EC 2.3.1.275). Genes: plsY (GNP35_07690, A0A6N8FDG3)
  an acyl phosphate + sn-glycerol 3-phosphate = a 1-acyl-sn-glycero-3-phosphate + phosphate [RHEA:34075]
Member: phosphate acyltransferase (EC 2.3.1.274). Genes: plsX (GNP35_05325, A0A6N8F719)
  a fatty acyl-[ACP] + phosphate = an acyl phosphate + holo-[ACP] [RHEA:42292]
